Organism: Thermostichus lividus PCC 6715, genome GCF_002754935.1 (Cyanobacteriota); 12 of 15 orthologous groups of one pathway present.

- AccA, Acetyl-CoA carboxylase alpha subunit (COG0825; EC 6.4.1.2): BRW62_RS00120 (WP_099797554.1, 324 aa)
  hydrogencarbonate + acetyl-CoA + ATP = malonyl-CoA + ADP + phosphate + H(+)
- AccB, Biotin carboxyl carrier protein (COG0511): BRW62_RS07050 (WP_099798860.1, 152 aa)
- AccC, Biotin carboxylase (COG0439; EC 6.3.4.14): BRW62_RS03520 (WP_099798296.1, 510 aa), BRW62_RS14085 (WP_237269169.1, 151 aa)
  N(6)-biotinyl-L-lysyl-[protein] + hydrogencarbonate + ATP = N(6)-carboxybiotinyl-L-lysyl-[protein] + ADP + phosphate + H(+)
- AccD, Acetyl-CoA carboxylase beta subunit (COG0777; EC 6.4.1.2): BRW62_RS03010 (WP_099798221.1, 303 aa)
  hydrogencarbonate + acetyl-CoA + ATP = malonyl-CoA + ADP + phosphate + H(+)
- FabD, Malonyl CoA-acyl carrier protein transacylase (COG0331; EC 2.3.1.39): BRW62_RS04795 (WP_099798503.1, 294 aa)
  holo-[ACP] + malonyl-CoA = malonyl-[ACP] + CoA
- FabH, 3-oxoacyl-[acyl-carrier-protein] synthase III (COG0332; EC 2.3.1.41;EC 2.3.1.180): BRW62_RS10105 (WP_099799320.1, 326 aa)
  a fatty acyl-[ACP] + malonyl-[ACP] + H(+) = a 3-oxoacyl-[ACP] + holo-[ACP] + CO2; malonyl-[ACP] + acetyl-CoA + H(+) = 3-oxobutanoyl-[ACP] + CO2 + CoA
- FabG, 3-oxoacyl-[acyl-carrier-protein] reductase (COG1028; EC 1.1.1.100): BRW62_RS05305 (WP_099798589.1, 234 aa), BRW62_RS08610 (WP_099799093.1, 245 aa)
  a (3R)-hydroxyacyl-[ACP] + NADP(+) = a 3-oxoacyl-[ACP] + NADPH + H(+)
- FabA, 3-hydroxymyristoyl/3-hydroxydecanoyl-[acyl carrier protein] dehydratase (COG0764; EC 4.2.1.59): BRW62_RS06995 (WP_099798853.1, 154 aa)
  a (3R)-hydroxyacyl-[ACP] = a (2E)-enoyl-[ACP] + H2O
- FabI, Enoyl-[acyl-carrier-protein] reductase (COG0623; EC 1.3.1.9): BRW62_RS04430 (WP_099798447.1, 259 aa)
  a 2,3-saturated acyl-[ACP] + NAD(+) = a (2E)-enoyl-[ACP] + NADH + H(+)
- FabB, 3-oxoacyl-[acyl-carrier-protein] synthase (COG0304; EC 2.3.1.41): BRW62_RS05200 (WP_227517592.1, 408 aa), BRW62_RS06250 (WP_099798731.1, 371 aa)
  a fatty acyl-[ACP] + malonyl-[ACP] + H(+) = a 3-oxoacyl-[ACP] + holo-[ACP] + CO2
- CaiA, Acyl-CoA dehydrogenase (COG1960; EC 1.3.99.-): BRW62_RS06560 (WP_099798779.1, 364 aa)
- AcpP, Acyl carrier protein (COG0236): BRW62_RS05205 (WP_099798573.1, 81 aa)
Not found in this genome: PaaJ (COG0183), FadB (COG1250), CaiD (COG1024)

Pathway or system: Fatty acids biosynthesis.
